Coenzyme F0 biosynthesis in Actinacidiphila rubida

Class: Cofactor biosynthesis. Proteins placed by automatic annotation (unreviewed entries).

Member: 5-amino-6-(D-ribitylamino)uracil--L-tyrosine 4-hydroxyphenyl transferase (EC 2.5.1.147); 7,8-didemethyl-8-hydroxy-5-deazariboflavin synthase (EC 4.3.1.32). Genes: SAMN05216267_1001201 (A0A1H8DMN2)
  5-amino-6-(D-ribitylamino)uracil + L-tyrosine + S-adenosyl-L-methionine = 5-amino-5-(4-hydroxybenzyl)-6-(D-ribitylimino)-5,6-dihydrouracil + 2-iminoacetate + 5'-deoxyadenosine + L-methionine + H(+) [RHEA:55200]
  5-amino-5-(4-hydroxybenzyl)-6-(D-ribitylimino)-5,6-dihydrouracil + S-adenosyl-L-methionine = 7,8-didemethyl-8-hydroxy-5-deazariboflavin + 5'-deoxyadenosine + L-methionine + NH4(+) + H(+) [RHEA:55204]
